L-tryptophan degradation via kynurenine pathway in Mesorhizobium erdmanii

Class: Amino-acid degradation. Proteins placed by automatic annotation (unreviewed entries).

Sub-pathway: L-kynurenine from L-tryptophan
Step 1 of 2: tryptophan 2,3-dioxygenase (EC 1.13.11.11). Genes: kynA (EB233_19445, A0A6M7UKS6)
  L-tryptophan + O2 = N-formyl-L-kynurenine [RHEA:24536]
